Fatty acid beta-oxidation in Nocardia panacis

Class: Lipid metabolism. Proteins placed by automatic annotation (unreviewed entries).

Member: 3-hydroxyacyl-CoA dehydrogenase (EC 1.1.1.35). Genes: D5S18_06875 (A0A3A4KQL5)
  a (3S)-3-hydroxyacyl-CoA + NAD(+) = a 3-oxoacyl-CoA + NADH + H(+) [RHEA:22432]
Other members. Genes: D5S18_06315 (A0A3A4KLN7)
